MapMan bin: Cell cycle organisation > mitosis and meiosis > chromatin condensation > condensin I/II complex > component CAP-E2/SMC2
Species: Brassica rapa
Database: MapMan bin assignment (PLAZA 5.0)
Identifier: 13.3.1.1.2
Parent bin: Cell cycle organisation > mitosis and meiosis > chromatin condensation > condensin I/II complex

Genes assigned to this bin (2):
- BraA06t25103Z
- BraA06t25859Z
